Organism: Rattus norvegicus (translated from human by orthology)
Evidence: text mining, prediction, high-throughput screens or automatic expansion of pathway diagrams; not curated as such by hand

Text-mined or predicted regulation:
1. Transcription factors without a cited paper, each regulates transcription of [this gene product]: Foxa1, Mitf, Tfap2c [PAZAR, DoRothEA confidence D]

Target: A6I3B9
Identifier: A6I3B9